Pentose phosphate pathway - Nocardiopsis dassonvillei
KEGG pathway nda00030
Organism: Nocardiopsis dassonvillei (Prokaryotes > Bacteria > Actinomycetota > Nocardiopsis)
Genes are placed on KEGG's reference pathway by orthology. The organism may not use every step.
Class: Metabolism > Carbohydrate metabolism

Pentose phosphate pathway (Pentose phosphate cycle) (module M00004, complete in this genome)
(1) beta-D-Glucose 6-phosphate => D-Glucono-1,5-lactone 6-phosphate. beta-D-Glucose 6-phosphate + NADP+ <=> D-Glucono-1,5-lactone 6-phosphate + NADPH + H+ (R02736, EC 1.1.1.363, 1.1.1.49). Catalysed by glucose-6-phosphate 1-dehydrogenase: Ndas_2976, Ndas_4742. Alternatively: beta-D-Glucose 6-phosphate + NAD+ <=> D-Glucono-1,5-lactone 6-phosphate + NADH + H+ (R10907, EC 1.1.1.363). Catalysed by glucose-6-phosphate 1-dehydrogenase: Ndas_2976, Ndas_4742.
(2) D-Glucono-1,5-lactone 6-phosphate => 6-Phospho-D-gluconate. D-Glucono-1,5-lactone 6-phosphate + H2O <=> 6-Phospho-D-gluconate (R02035, EC 3.1.1.31). Catalysed by 6-phosphogluconolactonase: Ndas_2978.
(3) 6-Phospho-D-gluconate => D-Ribulose 5-phosphate. 6-Phospho-D-gluconate + NADP+ <=> D-Ribulose 5-phosphate + CO2 + NADPH + H+ (R01528, EC 1.1.1.44). Catalysed by 6-phosphogluconate dehydrogenase: Ndas_0003. Alternatively: 6-Phospho-D-gluconate + NAD+ <=> D-Ribulose 5-phosphate + CO2 + NADH + H+ (R10221, EC 1.1.1.343). Catalysed by 6-phosphogluconate dehydrogenase: Ndas_0003.
(4) D-Ribulose 5-phosphate <=> D-Xylulose 5-phosphate (R01529, EC 5.1.3.1). Catalysed by ribulose-phosphate 3-epimerase: Ndas_0858.
(5) From the product of step 3: D-Ribulose 5-phosphate <=> D-Ribose 5-phosphate. D-Ribose 5-phosphate <=> D-Ribulose 5-phosphate (R01056, EC 5.3.1.6). Catalysed by ribose 5-phosphate isomerase B: Ndas_3408.
(6) D-Ribose 5-phosphate + D-Xylulose 5-phosphate <=> Sedoheptulose 7-phosphate + D-Glyceraldehyde 3-phosphate. Sedoheptulose 7-phosphate + D-Glyceraldehyde 3-phosphate <=> D-Ribose 5-phosphate + D-Xylulose 5-phosphate (R01641, EC 2.2.1.1). Catalysed by transketolase: Ndas_2506, Ndas_2507, Ndas_2974, Ndas_4003.
(7) Sedoheptulose 7-phosphate + D-Glyceraldehyde 3-phosphate <=> D-Erythrose 4-phosphate + D-Fructose 6-phosphate (R08575, EC 2.2.1.2). Catalysed by transaldolase: Ndas_2975.
(8) D-Erythrose 4-phosphate + D-Xylulose 5-phosphate <=> D-Fructose 6-phosphate + D-Glyceraldehyde 3-phosphate. D-Fructose 6-phosphate + D-Glyceraldehyde 3-phosphate <=> D-Erythrose 4-phosphate + D-Xylulose 5-phosphate (R01067, EC 2.2.1.1). Catalysed by transketolase: Ndas_2506, Ndas_2507, Ndas_2974, Ndas_4003.
(9) D-Fructose 6-phosphate <=> alpha-D-Glucose 6-phosphate. alpha-D-Glucose 6-phosphate <=> D-Fructose 6-phosphate (R13199, EC 5.3.1.9). Catalysed by glucose-6-phosphate isomerase: Ndas_2589.
(10) alpha-D-Glucose 6-phosphate <=> beta-D-Glucose 6-phosphate (R02739, EC 5.3.1.9). Catalysed by glucose-6-phosphate isomerase: Ndas_2589.

Entner-Doudoroff pathway, glucose-6P => glyceraldehyde-3P + pyruvate (module M00008, complete in this genome)
(1) beta-D-Glucose 6-phosphate => D-Glucono-1,5-lactone 6-phosphate. Reaction R02736 (Ndas_2976, Ndas_4742), as in step 1 of module M00004.
(2) D-Glucono-1,5-lactone 6-phosphate => 6-Phospho-D-gluconate. Reaction R02035 (Ndas_2978), as in step 2 of module M00004.
(3) 6-Phospho-D-gluconate => 2-Dehydro-3-deoxy-6-phospho-D-gluconate. 6-Phospho-D-gluconate <=> 2-Dehydro-3-deoxy-6-phospho-D-gluconate + H2O (R02036, EC 4.2.1.12). Catalysed by phosphogluconate dehydratase: Ndas_4741.
(4) 2-Dehydro-3-deoxy-6-phospho-D-gluconate <=> D-Glyceraldehyde 3-phosphate + Pyruvate (R05605, EC 4.1.2.14). Catalysed by 2-dehydro-3-deoxyphosphogluconate aldolase / (4S)-4-hydroxy-2-oxoglutarate aldolase: Ndas_1383, Ndas_3281, Ndas_4740.

Formaldehyde assimilation, ribulose monophosphate pathway (module M00345, partly present)
(1) D-Ribulose 5-phosphate + Formaldehyde <=> D-arabino-Hex-3-ulose 6-phosphate. Reaction R05338. No gene is listed for this step.
(2) D-arabino-Hex-3-ulose 6-phosphate <=> D-Fructose 6-phosphate. Reaction R05339. No gene is listed for this step.
(3) D-Fructose 6-phosphate => D-Fructose 1,6-bisphosphate. ATP + D-Fructose 6-phosphate <=> ADP + D-Fructose 1,6-bisphosphate (R00756, EC 2.7.1.11). Catalysed by ATP-dependent phosphofructokinase / diphosphate-dependent phosphofructokinase: Ndas_3121.
(4) D-Fructose 1,6-bisphosphate <=> D-Glyceraldehyde 3-phosphate. D-Fructose 1,6-bisphosphate <=> Glycerone phosphate + D-Glyceraldehyde 3-phosphate (R01068, EC 4.1.2.13). Catalysed by fructose-bisphosphate aldolase, class II: Ndas_2358, Ndas_4633.

Further reactions
D-Ribose 5-phosphate <=> 5-Phospho-alpha-D-ribose 1-diphosphate. ATP + D-Ribose 5-phosphate <=> AMP + 5-Phospho-alpha-D-ribose 1-diphosphate (R01049, EC 2.7.6.1). Catalysed by ribose-phosphate pyrophosphokinase: Ndas_3989.
2-Dehydro-3-deoxy-D-gluconate => 2-Dehydro-3-deoxy-6-phospho-D-gluconate. ATP + 2-Dehydro-3-deoxy-D-gluconate <=> ADP + 2-Dehydro-3-deoxy-6-phospho-D-gluconate (R01541, EC 2.7.1.45). Catalysed by 2-dehydro-3-deoxygluconokinase: Ndas_1382, Ndas_3279, Ndas_5491.
D-Xylulose 5-phosphate => D-Glyceraldehyde 3-phosphate. D-Xylulose 5-phosphate + Orthophosphate <=> Acetyl phosphate + D-Glyceraldehyde 3-phosphate + H2O (R01621, EC 4.1.2.9). Catalysed by xylulose-5-phosphate/fructose-6-phosphate phosphoketolase: Ndas_2196.
D-Fructose 6-phosphate <=> D-Fructose 1,6-bisphosphate. Diphosphate + D-Fructose 6-phosphate <=> Orthophosphate + D-Fructose 1,6-bisphosphate (R00764, EC 2.7.1.90). Catalysed by ATP-dependent phosphofructokinase / diphosphate-dependent phosphofructokinase: Ndas_3121.
D-Fructose 1,6-bisphosphate => D-Fructose 6-phosphate. D-Fructose 1,6-bisphosphate + H2O <=> D-Fructose 6-phosphate + Orthophosphate (R00762, EC 3.1.3.11). Catalysed by fructose-1,6-bisphosphatase II: Ndas_0114.
alpha-D-Glucose 6-phosphate <=> beta-D-Fructose 6-phosphate (R02740, EC 5.3.1.9). Catalysed by glucose-6-phosphate isomerase: Ndas_2589.
D-Gluconic acid => 6-Phospho-D-gluconate. ATP + D-Gluconic acid <=> ADP + 6-Phospho-D-gluconate (R01737, EC 2.7.1.12). Catalysed by gluconokinase: Ndas_3640.
D-Ribose <=> D-Ribose 5-phosphate. ATP + D-Ribose <=> ADP + D-Ribose 5-phosphate (R01051, EC 2.7.1.15). Catalysed by ribokinase: Ndas_4158.
2-Deoxy-D-ribose 5-phosphate <=> D-Glyceraldehyde 3-phosphate. 2-Deoxy-D-ribose 5-phosphate <=> D-Glyceraldehyde 3-phosphate + Acetaldehyde (R01066, EC 4.1.2.4). Catalysed by deoxyribose-phosphate aldolase: Ndas_3249.
Deoxyribose <=> 2-Deoxy-D-ribose 5-phosphate. 2-Deoxy-D-ribose 5-phosphate + ADP <=> Deoxyribose + ATP (R02750, EC 2.7.1.15). Catalysed by ribokinase: Ndas_4158.

Other genes on the map
Ndas_2703: Alcohol dehydrogenase GroES domain protein [K22969; EC 1.1.1.47]

Modules complete in this genome
Pentose phosphate pathway (Pentose phosphate cycle) (M00004)
PRPP biosynthesis, ribose-5P => PRPP (M00005)
Pentose phosphate pathway, oxidative phase, glucose-6P => ribulose-5P (M00006)
Pentose phosphate pathway, non-oxidative phase, fructose-6P => ribose-5P (M00007)
Entner-Doudoroff pathway, glucose-6P => glyceraldehyde-3P + pyruvate (M00008)
